A KEGG organism pathway
Organism: Polaribacter reichenbachii (Prokaryotes > Bacteria > Bacteroidota > Polaribacter)
Derived from the reference map by orthology, which does not show that the pathway is active here.
Only part of this genome's gene assignments is listed here.

Reactions
  4-Methylcatechol => 2-Hydroxy-5-methyl-cis,cis-muconic semialdehyde. 4-Methylcatechol + Oxygen <=> 2-Hydroxy-5-methyl-cis,cis-muconic semialdehyde (R05295, EC 1.13.11.2). Catalysed by catechol 2,3-dioxygenase: BW723_06940.
  2-Hydroxy-5-methyl-cis,cis-muconic semialdehyde => 2-Hydroxy-5-methyl-cis,cis-muconate. 2-Hydroxy-5-methyl-cis,cis-muconic semialdehyde + NAD+ + H2O <=> 2-Hydroxy-5-methyl-cis,cis-muconate + NADH + H+ (R05353, EC 1.2.1.85). Catalysed by aminomuconate-semialdehyde/2-hydroxymuconate-6-semialdehyde dehydrogenase: BW723_00735.
  2,3-Dihydroxytoluene => 2-Hydroxy-6-keto-2,4-heptadienoate. 2,3-Dihydroxytoluene + Oxygen <=> 2-Hydroxy-6-keto-2,4-heptadienoate (R04089, EC 1.13.11.2). Catalysed by catechol 2,3-dioxygenase: BW723_06940.

This pathway is Xylene degradation - Polaribacter reichenbachii.
KEGG pathway prn00622
Class: Metabolism > Xenobiotics biodegradation and metabolism
